One subsystem of AGORA2 Kingella denitrificans ATCC 33394, a genome-scale metabolic model of Kingella denitrificans ATCC 33394, version 2.01: 11 reactions and 11 genes.
Reactions are grouped by the subsystem they have in other AGORA2 strains.

- ATP + 5-Phospho-alpha-D-ribose 1-diphosphate → Diphosphate + 1-(5-Phosphoribosyl)-ATP in the cytoplasm. ATP phosphoribosyltransferase (EC 2.4.2.17), encoded by HMPREF9098_RS02745. MetaNetX MNXR68424.
- H2O + 1-(5-Phosphoribosyl)-ATP → H+ + Diphosphate + 1-(5-Phosphoribosyl)-AMP in the cytoplasm. phosphoribosyl-ATP pyrophosphatase (EC 3.6.1.31), encoded by HMPREF9098_RS02780 and HMPREF9098_RS02780. MetaNetX MNXR4426.
- H2O + 1-(5-Phosphoribosyl)-AMP → 1-(5-Phosphoribosyl)-5-[(5-phosphoribosylamino)methylideneamino]imidazole-4-carboxamide in the cytoplasm. phosphoribosyl-AMP cyclohydrolase (EC 3.5.4.19), encoded by HMPREF9098_RS02780 and HMPREF9098_RS02780. MetaNetX MNXR4424.
- 1-(5-Phosphoribosyl)-5-[(5-phosphoribosylamino)methylideneamino]imidazole-4-carboxamide ⇌ 5-[(5-phospho-1-deoxyribulos-1-ylamino)methylideneamino]-1-(5-phosphoribosyl)imidazole-4-carboxamide in the cytoplasm. 1-(5-phosphoribosyl)-5-[(5-phosphoribosylamino)methylideneamino)imidazole-4-carboxamide isomerase (EC 5.3.1.16), encoded by HMPREF9098_RS02770. MetaNetX MNXR4439.
- L-glutamine + 5-[(5-phospho-1-deoxyribulos-1-ylamino)methylideneamino]-1-(5-phosphoribosyl)imidazole-4-carboxamide → 5-Amino-1-(5-Phospho-D-ribosyl)imidazole-4-carboxamide + D-erythro-1-(Imidazol-4-yl)glycerol 3-phosphate + L-glutamate + H+ in the cytoplasm. Imidazole-glycerol-3-phosphate synthase (EC 2.4.2.-), encoded by HMPREF9098_RS02775 and HMPREF9098_RS02765. MetaNetX MNXR31741.
- D-erythro-1-(Imidazol-4-yl)glycerol 3-phosphate → H2O + 3-(Imidazol-4-yl)-2-oxopropyl phosphate in the cytoplasm. imidazoleglycerol-phosphate dehydratase (EC 4.2.1.19), encoded by HMPREF9098_RS02760. MetaNetX MNXR3090.
- 2-Oxoglutarate + L-Histidinol phosphate ⇌ L-glutamate + 3-(Imidazol-4-yl)-2-oxopropyl phosphate in the cytoplasm. Histidinol-phosphate aminotransferase (EC 2.6.1.9), encoded by (HMPREF9098_RS02755 or HMPREF9098_RS02425) and unknown gene. MetaNetX MNXR31722.
- H2O + L-Histidinol phosphate → L-Histidinol + phosphate in the cytoplasm. histidinol-phosphatase (EC 3.1.3.15), encoded by HMPREF9098_RS02760 or HMPREF9098_RS10645. MetaNetX MNXR2969.
- L-Histidinol + NAD+ ⇌ H+ + L-Histidinal + NADH in the cytoplasm. L-histidinol:NAD+ oxidoreductase, encoded by HMPREF9098_RS02750. MetaNetX MNXR58251.
- H2O + L-Histidinal + NAD+ → 2 H+ + L-histidine + NADH in the cytoplasm. L-histidinal:NAD+ oxidoreductase, encoded by HMPREF9098_RS02750. MetaNetX MNXR59227.
- H2O + imidazole-4-acetaldehyde + NAD+ → 2 H+ + imidazol-4-ylacetate + NADH in the cytoplasm. Imidazole Acetaldeyde Dehydrogenase (EC 1.2.1.3), encoded by HMPREF9098_RS03185. Rhea 31062; KEGG R04065; MetaNetX MNXR95745.

Subsystem: Histidine metabolism